A KEGG organism pathway
Organism: Desulfolutivibrio sulfoxidireducens (Prokaryotes > Bacteria > Thermodesulfobacteriota > Desulfolutivibrio)
Projected from a reference pathway through KEGG orthologs, so not all of it need apply to this organism.

Reaction sequence 1:
1) UDP-glucose <=> UDP-alpha-D-galactose (R00291, EC 5.1.3.2). Catalysed by UDP-glucose 4-epimerase: GD604_01460, GD604_03530.
2) UDP-alpha-D-galactose <=> UDP-alpha-D-galactofuranose (R00505, EC 5.4.99.9). Catalysed by UDP-galactopyranose mutase: GD604_06125.

Further reactions:
  D-Tagatose 6-phosphate <=> D-Tagatose 1,6-bisphosphate. D-Tagatose 6-phosphate + ATP <=> D-Tagatose 1,6-bisphosphate + ADP (R03236, EC 2.7.1.11). Catalysed by 6-phosphofructokinase 1: GD604_14670, GD604_15660.
  D-Tagatose 6-phosphate <=> D-Tagatose 1,6-bisphosphate. CTP + D-Tagatose 6-phosphate <=> CDP + D-Tagatose 1,6-bisphosphate (R03237, EC 2.7.1.11). Catalysed by 6-phosphofructokinase 1: GD604_14670, GD604_15660.
  D-Tagatose 6-phosphate <=> D-Tagatose 1,6-bisphosphate. UTP + D-Tagatose 6-phosphate <=> UDP + D-Tagatose 1,6-bisphosphate (R03238, EC 2.7.1.11). Catalysed by 6-phosphofructokinase 1: GD604_14670, GD604_15660.
  D-Tagatose 6-phosphate <=> D-Tagatose 1,6-bisphosphate. ITP + D-Tagatose 6-phosphate <=> IDP + D-Tagatose 1,6-bisphosphate (R03239, EC 2.7.1.11). Catalysed by 6-phosphofructokinase 1: GD604_14670, GD604_15660.
  alpha-D-Glucose <=> alpha-D-Glucose 6-phosphate. ATP + alpha-D-Glucose <=> ADP + alpha-D-Glucose 6-phosphate (R01786, EC 2.7.1.2). Catalysed by glucokinase: GD604_16055.
  D-Glucose 1-phosphate <=> UDP-glucose. UTP + D-Glucose 1-phosphate <=> Diphosphate + UDP-glucose (R00289, EC 2.7.7.9). Catalysed by UTP--glucose-1-phosphate uridylyltransferase: galU (GD604_12930).
  D-Glucose 1-phosphate <=> alpha-D-Glucose 6-phosphate (R00959, EC 5.4.2.2). Catalysed by phosphoglucomutase: GD604_07640; phosphomannomutase / phosphoglucomutase: GD604_17260.

The pathway described above: Galactose metabolism - Desulfolutivibrio sulfoxidireducens
KEGG pathway dsx00052
Class: Metabolism > Carbohydrate metabolism

Modules complete in this genome:
  UDP-Galf biosynthesis, UDP-Glc => UDP-Galf (M01004)
